Organism: Oryza sativa Japonica Group

Receptors in cell-cell communication lists:
MSBP1 (Membrane steroid-binding protein 1): listed by PlantPhoneDB; from orthologs

Ligand: Os01g0946500